A KEGG organism pathway
Organism: Balaenoptera acutorostrata scammoni (minke whale) (Eukaryotes > Animals > Mammals > Artiodactyla)
Derived from the reference map by orthology, which does not show that the pathway is active here.

## Interactions and regulation (reference wiring, genes placed by orthology)
  Key: -> activation, -| inhibition, => induced expression, =| repressed expression, --- binding, -+- dissociation, ..> indirect effect, -/- lost interaction, ... state change.
  DRD2/CNR1 -> GNAI3 group (GNAI3, GNAI2, GNAI1, GNAO1)
  Calcium cation --- CALML4 group (CALML4, CALM2, CALM1, CALM3)
  CALML4 group -> ADCY1 group (ADCY1, ADCY2, ADCY3, ADCY4, ADCY5, ADCY6, ADCY7, ADCY8, ADCY9)
  ADCY1 group -> 3',5'-Cyclic AMP
  3',5'-Cyclic AMP -> RAPGEF3/RAPGEF4
  RAPGEF3/RAPGEF4 -> RAP1A/RAP1B/103018737 [RAP1B]
  MRAS -| RAPGEF5
  RAPGEF5 -> RAP1A/RAP1B/103018737 [RAP1B]
  GDP --- RAP1A/RAP1B/103018737 [RAP1B]
  DOCK4 -> RAP1A/RAP1B/103018737 [RAP1B]
  RAP1GAP -> RAP1A/RAP1B/103018737 [RAP1B]
  RAP1A/RAP1B/103018737 [RAP1B] -> APBB1IP; ARAP3; the complex of SRC + FARP2; the complex of VAV2/VAV1/VAV3 + TIAM1; KRIT1; RGS14; RASSF5; PRKD2/PRKD3/PRKD1; BRAF; MAP2K3/MAP2K6; PIK3CA group (PIK3CA, PIK3CB, PIK3CD, PIK3R1, PIK3R3, PIK3R2); PLCE1
  RAP1A/RAP1B/103018737 [RAP1B] -| ID1; RALGDS
  RALGDS -> RALA/RALB; RAC1/RAC2/RAC3
  ID1 -| THBS1
  ARAP3 -> RHOA
  RHOA -> ACTG1/ACTB
  APBB1IP -> TLN1/TLN2; PFN4 group (PFN4, PFN2, PFN1, PFN3, 103008505 [PFN]); VASP/ENAH/EVL
  TLN1/TLN2 -> ITGA2B/ITGB3
  VASP/ENAH/EVL -> ACTG1/ACTB
  PFN4 group -> ACTG1/ACTB
  the complex of SRC + FARP2 -> CDC42
  CDC42 -> ACTG1/ACTB; the complex of PRKCZ/PRKCI + PARD6A group (PARD6A, PARD6B, PARD6G, 103002939 [PARD6]) + PARD3
  RASSF5 -> ITGAL group (ITGAL, ITGAM, ITGB2, ITGB1)
  RGS14 -> ITGAL group
  KRIT1 -> CTNNB1
  CTNNB1 -> CDH1
  the complex of VAV2/VAV1/VAV3 + TIAM1 -> RAC1/RAC2/RAC3
  RAC1/RAC2/RAC3 -> the complex of PRKCZ/PRKCI + PARD6A group + PARD3
  PIK3CA group -> AKT3/AKT2/AKT1
  MAP2K3/MAP2K6 -> MAPK13 group (MAPK13, MAPK14, MAPK11, MAPK12, 102999798 [P38])
  BRAF -> MAP2K1/MAP2K2
  MAP2K1/MAP2K2 -> MAPK1/MAPK3 (phosphorylation)
  PRKD2/PRKD3/PRKD1 -> ITGAL group
  F2R group (F2R, F2RL3, LPAR1, LPAR2, LPAR3, LPAR4, LPAR5, ADORA2A, ADORA2B) -> GNAS/103004158 [GNAS]; GNAQ
  GNAQ -> PLCB4 group (PLCB4, PLCB3, PLCB2, PLCB1)
  PLCB4 group -> Diacylglycerol; Calcium cation
  Calcium cation -> RASGRP2
  RASGRP2 -> RAP1A/RAP1B/103018737 [RAP1B]
  Diacylglycerol -> RASGRP3
  RASGRP3 -> RAP1A/RAP1B/103018737 [RAP1B]
  GNAS/103004158 [GNAS] -> ADCY1 group
  SIPA1L1 -> RAP1A/RAP1B/103018737 [RAP1B]
  SIPA1 -> RAP1A/RAP1B/103018737 [RAP1B]
  SIPA1L2 -> RAP1A/RAP1B/103018737 [RAP1B]
  EGF group (EGF, FGF1, FGF2, FGF8, FGF6, FGF9, FGF10, FGF4, FGF5, FGF20, FGF18, FGF17, FGF7, FGF16, FGF3, FGF19, FGF21, FGF23, NGF, INS, IGF1, PDGFA, PDGFB, PDGFD, PDGFC, CSF1, KITLG, VEGFA, VEGFB, PGF, VEGFD, VEGFC, HGF, ANGPT1, ANGPT2, ANGPT4, EFNA1, EFNA5, EFNA4, EFNA3, 103018926 [FGF], 103014464 [EFNA]) -> EGFR group (EGFR, FGFR1, FGFR2, FGFR3, FGFR4, NGFR, INSR, IGF1R, PDGFRA, PDGFRB, CSF1R, KIT, FLT1, FLT4, KDR, MET, TEK, EPHA2)
  EGFR group -> PLCB4 group; CRK/CRKL
  CRK/CRKL -> RAPGEF1
  RAPGEF1 -> RAP1A/RAP1B/103018737 [RAP1B]
  CDH1 -> RAPGEF1
  BCAR1 -> CRK/CRKL
  CTNND1 -> CDH1
  103003614 [TRBV] -> LAT
  LAT -> the complex of LCP2 + FYB1 + SKAP1
  CTNNB1 -> MAGI1/MAGI2/MAGI3
  MAGI1/MAGI2/MAGI3 -> RAPGEF2/RAPGEF6
  RAPGEF2/RAPGEF6 -> RAP1A/RAP1B/103018737 [RAP1B]
  PLCG1 -> Diacylglycerol; Calcium cation
  Diacylglycerol -> PRKCA/PRKCB/PRKCG
  PRKCA/PRKCB/PRKCG -> PRKD2/PRKD3/PRKD1
  PRKD2/PRKD3/PRKD1 -> RAP1A/RAP1B/103018737 [RAP1B]
  the complex of LCP2 + SKAP1 -> RAP1A/RAP1B/103018737 [RAP1B]
  GTP --- RAP1A/RAP1B/103018737 [RAP1B]
  HRAS group (HRAS, KRAS, NRAS, RRAS) -> BRAF; RAF1; PLCE1
  HRAS group --- GTP
  RAF1 -> MAP2K1/MAP2K2

## Genes
  PIK3CA (103012691): phosphatidylinositol-4,5-bisphosphate 3-kinase catalytic subunit alpha [K00922; EC 2.7.1.153]
  PIK3CB (103012931): phosphatidylinositol-4,5-bisphosphate 3-kinase catalytic subunit beta [K00922; EC 2.7.1.153]
  PIK3CD (103014043): phosphatidylinositol-4,5-bisphosphate 3-kinase catalytic subunit delta [K00922; EC 2.7.1.153]
  PLCG1 (103016663): phospholipase C gamma 1 [K01116; EC 3.1.4.11]
  CTNNB1 (103019097): catenin beta 1 [K02105]
  CALML4 (102997439): calmodulin like 4 [K02183]
  CALM2 (103000595): calmodulin 2 [K02183]
  CALM1 (103001836): calmodulin 1 [K02183]
  CALM3 (103021089): calmodulin 3 [K02183]
  NGF (103002155): nerve growth factor [K02582]
  NGFR (103015465): nerve growth factor receptor [K02583]
  PIK3R1 (103007464): phosphoinositide-3-kinase regulatory subunit 1 [K02649]
  PIK3R3 (103008077): phosphoinositide-3-kinase regulatory subunit 3 [K02649]
  PIK3R2 (103009307): phosphoinositide-3-kinase regulatory subunit 2 [K02649]
  PRKCA (103004532): protein kinase C alpha [K02677; EC 2.7.11.13]
  HRAS (103006545): HRas proto-oncogene, GTPase [K02833]
  F2R (103006270): coagulation factor II thrombin receptor [K03914]
  DRD2 (103014709): dopamine receptor D2 [K04145]
  F2RL3 (102999153): F2R like thrombin/trypsin receptor 3 [K04236]
  PARD3 (103004935): par-3 family cell polarity regulator [K04237]
  ADORA2A (103008149): adenosine A2a receptor [K04266]
  ADORA2B (102998682): adenosine A2b receptor [K04267]
  LPAR4 (103017315): lysophosphatidic acid receptor 4 [K04275]
  CNR1 (103012771): cannabinoid receptor 1 [K04277]
  LPAR1 (103015300): lysophosphatidic acid receptor 1 [K04289]
  LPAR2 (103016779): lysophosphatidic acid receptor 2 [K04291]
  LPAR3 (103013128): lysophosphatidic acid receptor 3 [K04294]
  RAPGEF4 (103018315): Rap guanine nucleotide exchange factor 4 [K04351]
  RAP1A (103017880): RAP1A, member of RAS oncogene family [K04353]
  EGF (103004366): epidermal growth factor [K04357]
  FGF8 (103001602): fibroblast growth factor 8 [K04358]
  FGF6 (103002427): fibroblast growth factor 6 [K04358]
  FGF9 (103004048): fibroblast growth factor 9 [K04358]
  FGF10 (103009981): fibroblast growth factor [K04358]
  FGF4 (103012368): fibroblast growth factor [K04358]
  FGF5 (103012419): fibroblast growth factor 5 [K04358]
  FGF20 (103013036): fibroblast growth factor 20 [K04358]
  FGF18 (103017891): fibroblast growth factor 18 [K04358]
  FGF17 (103018238): fibroblast growth factor 17 [K04358]
  103018926: fibroblast growth factor [K04358]
  FGF7 (103020278): fibroblast growth factor 7 [K04358]
  FGF16 (103020625): fibroblast growth factor 16 [K04358]
  FGF3 (130708967): fibroblast growth factor [K04358]
  PDGFA (103005337): platelet derived growth factor subunit A [K04359]
  EGFR (103017029): epidermal growth factor receptor [K04361; EC 2.7.10.1]
  FGFR1 (103017733): fibroblast growth factor receptor 1 [K04362; EC 2.7.10.1]
  PDGFRA (102998016): platelet derived growth factor receptor alpha [K04363; EC 2.7.10.1]
  BRAF (103002372): B-Raf proto-oncogene, serine/threonine kinase [K04365; EC 2.7.11.1]
  RAF1 (103014337): Raf-1 proto-oncogene, serine/threonine kinase [K04366; EC 2.7.11.1]
  MAP2K1 (103017381): mitogen-activated protein kinase kinase 1 [K04368; EC 2.7.12.2]
  MAP2K2 (103018627): mitogen-activated protein kinase kinase 2 [K04369; EC 2.7.12.2]
  MAPK1 (102999619): mitogen-activated protein kinase 1 [K04371; EC 2.7.11.24]
  MAPK3 (103002590): mitogen-activated protein kinase 3 [K04371; EC 2.7.11.24]
  RAC1 (103007995): ras-related C3 botulinum toxin substrate 1 (rho family, small GTP binding protein Rac1) [K04392]
  CDC42 (103008817): cell division cycle 42 [K04393]
  MAP2K3 (103019100): mitogen-activated protein kinase kinase 3 [K04432; EC 2.7.12.2]
  MAP2K6 (103012537): mitogen-activated protein kinase kinase 6 [K04433; EC 2.7.12.2]
  CRK (103001411): CRK proto-oncogene, adaptor protein [K04438]
  CRKL (103020871): CRK like proto-oncogene, adaptor protein [K04438]
  102999798: mitogen-activated protein kinase 12-like [K04441; EC 2.7.11.24]
  MAPK13 (103002378): mitogen-activated protein kinase 13 [K04441; EC 2.7.11.24]
  MAPK14 (103008537): mitogen-activated protein kinase 14 [K04441; EC 2.7.11.24]
  MAPK11 (103009561): p38 MAP kinase [K04441; EC 2.7.11.24]
  MAPK12 (103009947): mitogen-activated protein kinase 12 [K04441; EC 2.7.11.24]
  AKT3 (103002026): AKT serine/threonine kinase 3 [K04456; EC 2.7.11.1]
  AKT2 (103004139): AKT serine/threonine kinase 2 [K04456; EC 2.7.11.1]
  AKT1 (103013147): AKT serine/threonine kinase 1 [K04456; EC 2.7.11.1]
  RHOA (103019793): ras homolog family member A [K04513]
  INS (103021022): insulin [K04526]
  INSR (103018249): insulin receptor [K04527; EC 2.7.10.1]
  GNAO1 (103011674): G protein subunit alpha o1 [K04534]
  GNAI3 (103008589): G protein subunit alpha i3 [K04630]
  GNAI2 (103010531): G protein subunit alpha i2 [K04630]
  GNAI1 (103017385): G protein subunit alpha i1 [K04630]
  103004158: neuroendocrine secretory protein 55-like [K04632]
  GNAS (103004432): GNAS complex locus [K04632]
  GNAQ (103018216): G protein subunit alpha q [K04634]
  ID1 (103019726): inhibitor of DNA binding 1, HLH protein [K04680]
  IGF1R (103015537): insulin like growth factor 1 receptor [K05087; EC 2.7.10.1]
  PDGFRB (103019883): platelet derived growth factor receptor beta [K05089; EC 2.7.10.1]
  CSF1R (102999126): colony stimulating factor 1 receptor [K05090; EC 2.7.10.1]
  KIT (102999027): KIT proto-oncogene receptor tyrosine kinase [K05091; EC 2.7.10.1]
  FGFR2 (103012184): fibroblast growth factor receptor 2 [K05093; EC 2.7.10.1]
  FGFR3 (103002473): fibroblast growth factor receptor 3 [K05094; EC 2.7.10.1]
  FGFR4 (103013305): fibroblast growth factor receptor 4 [K05095; EC 2.7.10.1]
  FLT1 (103015874): fms related tyrosine kinase 1 [K05096; EC 2.7.10.1]
  FLT4 (103004554): fms related tyrosine kinase 4 [K05097; EC 2.7.10.1]
  KDR (102999852): kinase insert domain receptor [K05098; EC 2.7.10.1]
  MET (103002086): MET proto-oncogene, receptor tyrosine kinase [K05099; EC 2.7.10.1]
  EPHA2 (103009203): EPH receptor A2 [K05103; EC 2.7.10.1]
  TEK (103016789): TEK receptor tyrosine kinase [K05121; EC 2.7.10.1]
  GRIN1 (103001022): glutamate ionotropic receptor NMDA type subunit 1 [K05208]
  GRIN2A (103006151): glutamate ionotropic receptor NMDA type subunit 2A [K05209]
  GRIN2B (102999259): glutamate ionotropic receptor NMDA type subunit 2B [K05210]
  VEGFA (103008131): vascular endothelial growth factor A [K05448]
  VEGFD (103007348): vascular endothelial growth factor D [K05449]
  VEGFC (103014140): vascular endothelial growth factor C [K05449]
  PDGFD (103015925): platelet derived growth factor D [K05450]
  PDGFC (103019677): platelet derived growth factor C [K05450]
  CSF1 (103005966): colony stimulating factor 1 [K05453]
  IGF1 (103014780): insulin like growth factor 1 [K05459]
  HGF (102997605): hepatocyte growth factor [K05460]
  KITLG (103001593): KIT ligand [K05461]
  EFNA1 (103010861): ephrin A1 [K05462]
  EFNA5 (103011308): ephrin A5 [K05462]
  EFNA4 (103011343): ephrin A4 [K05462]
  103014464: ephrin-A [K05462]
  EFNA3 (103018674): ephrin A3 [K05462]
  ANGPT1 (103009839): angiopoietin 1 [K05465]
  ANGPT2 (103002510): angiopoietin 2 [K05466]
  ANGPT4 (103002441): angiopoietin 4 [K05467]
  MAGI2 (103015233): membrane associated guanylate kinase, WW and PDZ domain containing 2 [K05629]
  MAGI1 (103013603): membrane associated guanylate kinase, WW and PDZ domain containing 1 [K05631]
  CDH1 (102999370): cadherin 1 [K05689]
  CTNND1 (103008246): catenin delta 1 [K05690]
  ACTG1 (103005004): actin gamma 1 [K05692]
  ACTB (103015338): actin beta [K05692]
  SRC (103001801): SRC proto-oncogene, non-receptor tyrosine kinase [K05704; EC 2.7.10.2]
  ITGAL (103015686): integrin subunit alpha L [K05718]
  ITGB1 (103008019): integrin subunit beta 1 [K05719]
  BCAR1 (102999909): breast cancer anti-estrogen resistance 1 [K05726]
  VAV2 (103002083): vav guanine nucleotide exchange factor 2 [K05730]
  VAV1 (103018979): vav guanine nucleotide exchange factor 1 [K05730]
  VAV3 (103019070): vav guanine nucleotide exchange factor 3 [K05730]
  TIAM1 (103016623): T-cell lymphoma invasion and metastasis 1 [K05731]
  ENAH (103004067): enabled [K05746]
  PFN4 (103003778): profilin family member 4 [K05759]
  PFN2 (103007008): profilin 2 [K05759]
  103008505: profilin-1-like [K05759]
  PFN1 (103011382): profilin 1 [K05759]
  PFN3 (103017043): profilin 3 [K05759]
  PLCB4 (102997432): phospholipase C beta 4 [K05858; EC 3.1.4.11]
  PLCB3 (103006361): phospholipase C beta 3 [K05858; EC 3.1.4.11]
  PLCB2 (103007077): phospholipase C beta 2 [K05858; EC 3.1.4.11]
  PLCB1 (103020805): phospholipase C beta 1 [K05858; EC 3.1.4.11]
  PLCE1 (103016185): phospholipase C epsilon 1 [K05860; EC 3.1.4.11]
  PRKCI (103003679): protein kinase C iota [K06069; EC 2.7.11.13]
  PRKD2 (103002784): protein kinase D2 [K06070; EC 2.7.11.13]
  PRKD3 (103006236): protein kinase D3 [K06070; EC 2.7.11.13]
  PRKD1 (103014486): protein kinase D1 [K06070; EC 2.7.11.13]
  FARP2 (103014771): FERM, RhoGEF and pleckstrin domain protein 2 [K06082]
  103002939: partitioning defective 6 homolog beta-like [K06093]
  PARD6A (103010954): par-6 family cell polarity regulator alpha [K06093]
  PARD6B (103020250): par-6 family cell polarity regulator beta [K06093]
  PARD6G (103021121): par-6 family cell polarity regulator gamma [K06093]
  MAGI3 (103009945): membrane-associated guanylate kinase-related [K06112]
  TLN1 (103012214): talin 1 [K06271]
  TLN2 (103016918): talin 2 [K06271]
  VASP (103012549): vasodilator-stimulated phosphoprotein [K06274]
  RAPGEF1 (103016774): Rap guanine nucleotide exchange factor 1 [K06277]
  ITGAM (103004729): integrin subunit alpha M [K06461]
  ITGB2 (103008120): integrin subunit beta 2 [K06464]
  ITGA2B (102999724): integrin subunit alpha 2b [K06476]
  ITGB3 (103005345): integrin subunit beta 3 [K06493]
  LCP2 (103010545): lymphocyte cytosolic protein 2 [K07361]
  LAT (103019975): linker for activation of T-cells [K07362]
  KRAS (103015457): KRAS proto-oncogene, GTPase [K07827]
  NRAS (103004931): neuroblastoma RAS viral oncogene homolog [K07828]
  RRAS (103010530): related RAS viral (r-ras) oncogene homolog [K07829]
  MRAS (103016009): muscle RAS oncogene homolog [K07831]
  RALA (103013487): RAS like proto-oncogene A [K07834]
  RALB (103003598): RAS like proto-oncogene B [K07835]
  103018737: ras-related protein Rap-1b-like [K07836]
  RAP1B (103019004): RAP1B, member of RAS oncogene family [K07836]
  RAC2 (103006132): ras-related C3 botulinum toxin substrate 2 (rho family, small GTP binding protein Rac2) [K07860]
  RAC3 (103019253): ras-related C3 botulinum toxin substrate 3 (rho family, small GTP binding protein Rac3) [K07861]
  SIPA1 (103005133): signal-induced proliferation-associated 1 [K08013]
  RAPGEF3 (103005728): Rap guanine nucleotide exchange factor 3 [K08014]
  RASSF5 (103014074): Ras association domain family member 5 [K08015]
  RAPGEF2 (103005459): rap guanine nucleotide exchange factor 2-like [K08018]
  RAPGEF5 (103008073): Rap guanine nucleotide exchange factor 5 [K08019]
  RAPGEF6 (103001438): Rap guanine nucleotide exchange factor 6 [K08020]
  ADCY1 (102998650): adenylate cyclase 1 [K08041; EC 4.6.1.1]
  ADCY2 (103020085): adenylate cyclase 2 [K08042; EC 4.6.1.1]
  ADCY3 (103020845): adenylate cyclase 3 [K08043; EC 4.6.1.1]
  ADCY4 (103005549): adenylate cyclase 4 [K08044; EC 4.6.1.1]
  ADCY5 (103006764): adenylate cyclase 5 [K08045; EC 4.6.1.1]
  ADCY6 (103014094): adenylate cyclase 6 [K08046; EC 4.6.1.1]
  ADCY7 (102997912): adenylate cyclase 7 [K08047; EC 4.6.1.1]
  ADCY8 (103019172): adenylate cyclase 8 [K08048; EC 4.6.1.1]
  ADCY9 (103016058): adenylate cyclase 9 [K08049; EC 4.6.1.1]
  LPAR5 (103015627): lysophosphatidic acid receptor 5 [K08390]
  RALGDS (103008135): ral guanine nucleotide dissociation stimulator [K08732]
  103003614: uncharacterized LOC103003614 [K10785]
  RASGRP2 (103000066): RAS guanyl releasing protein 2 [K12361]
  RASGRP3 (103011501): RAS guanyl releasing protein 3 [K12362]
  ARAP3 (103013330): ArfGAP with RhoGAP domain, ankyrin repeat and PH domain 3 [K12490]
  THBS1 (103019307): thrombospondin 1 [K16857]
  VEGFB (103008905): vascular endothelial growth factor B [K16858]
  PGF (103017555): placental growth factor [K16859]
  PDGFB (103014878): platelet derived growth factor subunit B [K17386]
  DOCK4 (103019203): dedicator of cytokinesis 4 [K17697]
  FYB1 (102999137): FYN binding protein [K17698]
  SKAP1 (103008428): src kinase associated phosphoprotein 1 [K17699]
  RAP1GAP (103007142): RAP1 GTPase activating protein 1 [K17700]
  SIPA1L1 (103020711): signal-induced proliferation-associated 1 like protein 1 [K17701]
  SIPA1L2 (103003272): signal-induced proliferation-associated 1 like protein 2 [K17702]
  SIPA1L3 (102999914): signal-induced proliferation-associated 1 like protein 3 [K17703]
  APBB1IP (103005300): amyloid beta A4 precursor protein-binding family B member 1-interacting protein [K17704]
  KRIT1 (103015284): Krev interaction trapped protein 1 [K17705]
  RGS14 (103016472): regulator of G-protein signaling 14 [K17706]
  FGF1 (103018997): fibroblast growth factor 1 [K18496]
  FGF2 (103015722): fibroblast growth factor 2 [K18497]
  PRKCZ (103004909): protein kinase C zeta [K18952; EC 2.7.11.13]
  PRKCB (103012542): protein kinase C beta [K19662; EC 2.7.11.13]
  PRKCG (103017540): protein kinase C gamma [K19663; EC 2.7.11.13]
  FGF23 (103017322): fibroblast growth factor 23 [K22428]
  FGF21 (103016083): fibroblast growth factor 21 [K22429]
  FGF19 (103012083): fibroblast growth factor 19 [K22603]
  EVL (103011158): Ena/VASP-like protein [K23487]

Name of this pathway: Rap1 signaling pathway - Balaenoptera acutorostrata scammoni (minke whale)
KEGG pathway bacu04015
Class: Environmental Information Processing > Signal transduction
